Solute transport > carrier-mediated transport > CDF superfamily > CaCA family > magnesium cation:proton antiporter (MHX)
Chenopodium quinoa, MapMan bin assignment (PLAZA 5.0)

Identifier: 24.2.9.1.3
Parent bin: Solute transport > carrier-mediated transport > CDF superfamily > CaCA family

Genes assigned to this bin (2):
- LOC110727904 (magnesium/proton exchanger-like)
- LOC110689840 (magnesium/proton exchanger-like)
